Organism: Vaccinium macrocarpon
Source: MapMan bin assignment (PLAZA 5.0)

Component TRAPPC8/TRS85 (1):
vmacro07483

Component TRAPPC11 (1):
vmacro18477

MapMan bin: Vesicle trafficking > post-Golgi trafficking > vesicle tethering > TRAPP-III-complex-specific components
Identifier: 22.3.4.7
Parent bin: Vesicle trafficking > post-Golgi trafficking > vesicle tethering
Child terms with annotated genes: Vesicle trafficking > post-Golgi trafficking > vesicle tethering > TRAPP-III-complex-specific components > component TRAPPC8/TRS85 (1); Vesicle trafficking > post-Golgi trafficking > vesicle tethering > TRAPP-III-complex-specific components > component TRAPPC11 (1)
